# Acarbose and validamycin biosynthesis - Pyrococcus woesei
KEGG pathway pwe00525
Organism: Pyrococcus woesei (Prokaryotes > Archaea > Methanobacteriota > Pyrococcus)
Projected from a reference pathway through KEGG orthologs, so not all of it need apply to this organism.
Only part of this genome's gene assignments is listed here.
Class: Metabolism > Biosynthesis of other secondary metabolites

Reactions:
D-Glucose 1-phosphate => dTDP-glucose. dTTP + D-Glucose 1-phosphate <=> Diphosphate + dTDP-glucose (R02328, EC 2.7.7.24). Catalysed by UDP-N-acetylglucosamine diphosphorylase / glucose-1-phosphate thymidylyltransferase / UDP-N-acetylgalactosamine diphosphorylase / glucosamine-1-phosphate N-acetyltransferase / galactosamine-1-phosphate N-acetyltransferase: glmU (ACMFNG_04165).
